1,6-anhydro-N-acetylmuramate degradation in Pseudodonghicola xiamenensis

Class: Amino-sugar metabolism. Proteins placed by automatic annotation (unreviewed entries).

Member: anhydro-N-acetylmuramic acid kinase (EC 2.7.1.170). Genes: anmK (GCM10010961_02980, A0A8J3H2M6)
  1,6-anhydro-N-acetyl-beta-muramate + ATP + H2O = N-acetyl-D-muramate 6-phosphate + ADP + H(+) [RHEA:24952]
